Phenylalanine metabolism - Thermotoga maritima MSB8
KEGG pathway tmm00360
Organism: Thermotoga maritima MSB8 (Prokaryotes > Bacteria > Thermotogota > Thermotoga)
Derived from the reference map by orthology, which does not show that the pathway is active here.
Class: Metabolism > Amino acid metabolism

## Reactions
  Phenylpyruvate <=> L-Phenylalanine. L-Phenylalanine + 2-Oxoglutarate <=> Phenylpyruvate + L-Glutamate (R00694, EC 2.6.1.1, 2.6.1.9). Catalysed by aspartate aminotransferase: Tmari_1706, Tmari_1260; histidinol-phosphate aminotransferase: Tmari_1044.
  2-Phenylacetamide => Phenylacetic acid. 2-Phenylacetamide + H2O <=> Phenylacetic acid + Ammonia (R02540, EC 3.5.1.4). Catalysed by amidase: Tmari_0117.
